Organism: Kaistia 32K, genome GCF_016629525.1 (Alphaproteobacteria); 7 of 9 orthologous groups of one pathway present.

- NadB, Aspartate oxidase (COG0029; EC 1.4.3.16): K32_RS04625 (WP_201402908.1, 517 aa)
- NadA, Quinolinate synthase (COG0379; EC 2.5.1.72): K32_RS04630 (WP_201402909.1, 324 aa)
- NadC, Nicotinate-nucleotide pyrophosphorylase (COG0157; EC 2.4.2.19): K32_RS04620 (WP_201402907.1, 282 aa)
- PncB, Nicotinate phosphoribosyltransferase (COG1488; EC 6.3.4.21): K32_RS21540 (WP_201401475.1, 438 aa)
- NadD, Nicotinate mononucleotide adenylyltransferase (COG1057; EC 2.7.7.18): K32_RS21055 (WP_201404598.1, 209 aa)
- NadE, NAD+ synthase (COG0171; EC 6.3.1.5): K32_RS13190 (WP_201399983.1, 555 aa)
- PncC, Nicotinamide mononucleotide deamidase (COG1546; EC 3.5.1.42): K32_RS10275 (WP_201403914.1, 165 aa)
Not found in this genome: NadR (COG1056), NadR3 (COG3172)

Pathway or system: NAD biosynthesis.
